One subsystem of EMBL GEMs Kocuria polaris CMS 76or, a genome-scale metabolic model of Kocuria polaris CMS 76or: 5 reactions and 7 genes.
The model file names no subsystems; reactions are grouped by the subsystem or pathway that their identifiers have in BiGG, VMH, KEGG or MetaCyc, so a group may be only a fragment of its pathway.

1. Hydroxyacylglutathione hydrolase, EC 3.1.2.6
   H2O + (R)-S-Lactoylglutathione -> Reduced glutathione + H+ + D-Lactate  (cytosol)
   Genes: WP_035923363.1 or WP_035928976.1

2. Methylglyoxal synthase, EC 4.2.3.3
   Dihydroxyacetone phosphate -> Methylglyoxal + Phosphate  (cytosol)
   Genes: WP_035925994.1 (can also be spontaneous)

3. Aldose reductase (methylglyoxal), EC 1.1.1.-
   H+ + Methylglyoxal + NADPH -> Acetol + NADP+  (cytosol)
   Genes: E2R59_RS05355 or WP_035929758.1 or WP_052132817.1

4. D-Lactaldehyde:NAD+ 1-oxidoreductase, EC 1.1.1.79
   H+ + Methylglyoxal + NADH -> D-Lactaldehyde + NAD+  (cytosol)
   Genes: WP_081994412.1

5. Lacaldehyde reductase (R-propane-1,2-diol forming), EC 1.1.1.77
   H+ + D-Lactaldehyde + NADH <-> (R)-Propane-1,2-diol + NAD+  (cytosol)

Subsystem: Methylglyoxal Metabolism